Organism: Nocardia brasiliensis ATCC 700358. Proteins placed by automatic annotation (unreviewed entries).

Member: glucose-1-phosphate adenylyltransferase (EC 2.7.7.27). Genes: glgC (O3I_035750, K0F5T6)
  alpha-D-glucose 1-phosphate + ATP + H(+) = ADP-alpha-D-glucose + diphosphate [RHEA:12120]
Other members. Genes: glgB (O3I_006360, K0ER41)

Pathway: glycogen biosynthesis (glycan biosynthesis) in Nocardia brasiliensis ATCC 700358.
